Gluconeogenesis in Antrodiella citrinella

Class: Carbohydrate biosynthesis. Proteins placed by automatic annotation (unreviewed entries).

Member: triose-phosphate isomerase (EC 5.3.1.1). Genes: EUX98_g4292 (A0A4S4MX48)
  D-glyceraldehyde 3-phosphate = dihydroxyacetone phosphate [RHEA:18585]
Member: phosphoenolpyruvate carboxykinase (ATP) (EC 4.1.1.49). Genes: EUX98_g3770 (A0A4S4N3U1)
  oxaloacetate + ATP = phosphoenolpyruvate + ADP + CO2 [RHEA:18617]
Member: pyruvate carboxylase (EC 6.4.1.1). Genes: EUX98_g1810 (A0A4S4N3K6)
  hydrogencarbonate + pyruvate + ATP = oxaloacetate + ADP + phosphate + H(+) [RHEA:20844]
